Leptin and adiponectin
Organism: Bos taurus. WikiPathways WP3934.
This pathway was inferred from Mus musculus pathway "Leptin and adiponectin", WP683 revision 71946, with a 100.0% conversion rate.
Classified as: glucose metabolism disease; adiponectin signaling pathway; leptin system pathway

Proposed mechanism by which leptin and adiponectin stimulate fatty acid oxidation. Adapted from fig 1 in Dyck et al..


Proteins on this pathway have targeted assays available via the CPTAC Assay Portal.

Steps of the pathway (the order is not curated; it follows the arrows of the diagram):
1. LEP leads to LEPR
2. LEPR leads to PRKAA1:PRKAB1:PRKAG1 complex
3. PRKAA1:PRKAB1:PRKAG1 complex inhibits ACACA
4. ADIPOQ leads to ADIPOR1
5. ADIPOQ leads to ADIPOR2
6. ADIPOR1 leads to PRKAA1:PRKAB1:PRKAG1 complex
7. ADIPOR2 leads to PRKAA1:PRKAB1:PRKAG1 complex
8. Acetyl-CoA leads to Malonyl-CoA (catalysed by ACACA)
9. Malonyl-CoA inhibits CPT1A [mitochondrion]
10. Fatty acid leads to Fatty acid [mitochondrion] (catalysed by CPT1A [mitochondrion]; dashed line)
11. Fatty acid [mitochondrion] leads to beta-oxidation [mitochondrion]

Gene products (10): ADIPOR1, PRKAA1, PRKAB1, LEP, ADIPOR2, ACACA, PRKAG1, LEPR, CPT1A, ADIPOQ

Small molecules: Fatty acid (CHEBI:35366), Acetyl-CoA (CHEBI:15351), Malonyl-CoA (CHEBI:15531)

Diagram labels: Mitochondrion
References:
- Dyck DJ et al. (2006) The role of adipokines as regulators of skeletal muscle fatty acid metabolism and insulin sensitivity. Acta Physiol (Oxf). PMID 16497175